# ONIVA06G02210 targets (part 2 of 4)

Organism: Oryza nivara
Source: PlantRegMap
Method: promoter scan with the factor's binding motif, no further support

Genes with the motif in their promoter, continued:
ONIVA02G30830, ONIVA02G30870, ONIVA02G30900, ONIVA02G30910, ONIVA02G30930, ONIVA02G30980, ONIVA02G30990, ONIVA02G31110, ONIVA02G31130, ONIVA02G31180, ONIVA02G31190, ONIVA02G31260, ONIVA02G31290, ONIVA02G31340, ONIVA02G31360, ONIVA02G31400, ONIVA02G31410, ONIVA02G31420, ONIVA02G31490, ONIVA02G31520, ONIVA02G31530, ONIVA02G31600, ONIVA02G31610, ONIVA02G31640, ONIVA02G31650,
ONIVA02G31670, ONIVA02G31700, ONIVA02G31720, ONIVA02G31760, ONIVA02G31810, ONIVA02G31870, ONIVA02G31900, ONIVA02G31920, ONIVA02G31930, ONIVA02G31950, ONIVA02G31960, ONIVA02G32050, ONIVA02G32090, ONIVA02G32100, ONIVA02G32130, ONIVA02G32260, ONIVA02G32280, ONIVA02G32290, ONIVA02G32330, ONIVA02G32420, ONIVA02G32430, ONIVA02G32540, ONIVA02G32590, ONIVA02G32600, ONIVA02G32620,
ONIVA02G32640, ONIVA02G32690, ONIVA02G32720, ONIVA02G32780, ONIVA02G32790, ONIVA02G32800, ONIVA02G32840, ONIVA02G32920, ONIVA02G33070, ONIVA02G33100, ONIVA02G33110, ONIVA02G33140, ONIVA02G33160, ONIVA02G33190, ONIVA02G33200, ONIVA02G33210, ONIVA02G33230, ONIVA02G33240, ONIVA02G33260, ONIVA02G33320, ONIVA02G33360, ONIVA02G33380, ONIVA02G33510, ONIVA02G33540, ONIVA02G33580,
ONIVA02G33640, ONIVA02G33650, ONIVA02G33730, ONIVA02G33800, ONIVA02G33820, ONIVA02G33880, ONIVA02G33980, ONIVA02G34090, ONIVA02G34100, ONIVA02G34130, ONIVA02G34160, ONIVA02G34190, ONIVA02G34200, ONIVA02G34310, ONIVA02G34340, ONIVA02G34420, ONIVA02G34440, ONIVA02G34450, ONIVA02G34520, ONIVA02G34540, ONIVA02G34580, ONIVA02G34590, ONIVA02G34680, ONIVA02G34710, ONIVA02G34790,
ONIVA02G34860, ONIVA02G34870, ONIVA02G34890, ONIVA02G34900, ONIVA02G34910, ONIVA02G34940, ONIVA02G35000, ONIVA02G35030, ONIVA02G35100, ONIVA02G35160, ONIVA02G35230, ONIVA02G35260, ONIVA02G35280, ONIVA02G35310, ONIVA02G35320, ONIVA02G35360, ONIVA02G35510, ONIVA02G35550, ONIVA02G35590, ONIVA02G35610, ONIVA02G35880, ONIVA02G35890, ONIVA02G35900, ONIVA02G35930, ONIVA02G36040,
ONIVA02G36170, ONIVA02G36180, ONIVA02G36220, ONIVA02G36230, ONIVA02G36270, ONIVA02G36290, ONIVA02G36330, ONIVA02G36350, ONIVA02G36360, ONIVA02G36390, ONIVA02G36450, ONIVA02G36480, ONIVA02G36490, ONIVA02G36560, ONIVA02G36620, ONIVA02G36720, ONIVA02G36840, ONIVA02G36860, ONIVA02G36890, ONIVA02G36900, ONIVA02G36990, ONIVA02G37020, ONIVA02G37030, ONIVA02G37150, ONIVA02G37290,
ONIVA02G37300, ONIVA02G37360, ONIVA02G37390, ONIVA02G37440, ONIVA02G37470, ONIVA02G37480, ONIVA02G37490, ONIVA02G37530, ONIVA02G37600, ONIVA02G37640, ONIVA02G37700, ONIVA02G37740, ONIVA02G37760, ONIVA02G37770, ONIVA02G37850, ONIVA02G37870, ONIVA02G37880, ONIVA02G37930, ONIVA02G37950, ONIVA02G38020, ONIVA02G38040, ONIVA02G38060, ONIVA02G38100, ONIVA02G38110, ONIVA02G38280,
ONIVA02G38300, ONIVA02G38320, ONIVA02G38340, ONIVA02G38350, ONIVA02G38360, ONIVA02G38380, ONIVA02G38500, ONIVA02G38510, ONIVA02G38530, ONIVA02G38570, ONIVA02G38580, ONIVA02G38680, ONIVA02G38860, ONIVA02G38900, ONIVA02G38970, ONIVA02G38980, ONIVA02G38990, ONIVA02G39000, ONIVA02G39030, ONIVA02G39040, ONIVA02G39120, ONIVA02G39230, ONIVA02G39250, ONIVA02G39260, ONIVA02G39360,
ONIVA02G39460, ONIVA02G39520, ONIVA02G39530, ONIVA02G39540, ONIVA02G39550, ONIVA02G39580, ONIVA02G39600, ONIVA02G39630, ONIVA02G39640, ONIVA02G39650, ONIVA02G39700, ONIVA02G39740, ONIVA02G39760, ONIVA02G39780, ONIVA02G39790, ONIVA02G39930, ONIVA02G40120, ONIVA02G40160, ONIVA02G40180, ONIVA02G40220, ONIVA02G40240, ONIVA02G40270, ONIVA02G40280, ONIVA02G40300, ONIVA02G40320,
ONIVA02G40350, ONIVA02G40370, ONIVA02G40400, ONIVA02G40420, ONIVA02G40460, ONIVA02G40520, ONIVA02G40600, ONIVA02G40650, ONIVA02G40680, ONIVA02G40750, ONIVA02G40770, ONIVA02G40780, ONIVA02G40790, ONIVA02G40810, ONIVA02G40840, ONIVA02G40880, ONIVA02G40920, ONIVA02G40930, ONIVA02G40970, ONIVA02G40980, ONIVA02G41010, ONIVA02G41020, ONIVA02G41030, ONIVA02G41060, ONIVA02G41110,
ONIVA02G41130, ONIVA02G41160, ONIVA02G41210, ONIVA02G41250, ONIVA02G41280, ONIVA02G41350, ONIVA02G41380, ONIVA03G00010, ONIVA03G00030, ONIVA03G00060, ONIVA03G00100, ONIVA03G00110, ONIVA03G00120, ONIVA03G00140, ONIVA03G00150, ONIVA03G00160, ONIVA03G00180, ONIVA03G00200, ONIVA03G00230, ONIVA03G00240, ONIVA03G00260, ONIVA03G00330, ONIVA03G00340, ONIVA03G00370, ONIVA03G00380,
ONIVA03G00400, ONIVA03G00440, ONIVA03G00470, ONIVA03G00500, ONIVA03G00520, ONIVA03G00530, ONIVA03G00770, ONIVA03G00780, ONIVA03G00810, ONIVA03G00850, ONIVA03G00860, ONIVA03G00910, ONIVA03G00940, ONIVA03G00970, ONIVA03G01010, ONIVA03G01110, ONIVA03G01170, ONIVA03G01250, ONIVA03G01270, ONIVA03G01380, ONIVA03G01470, ONIVA03G01480, ONIVA03G01490, ONIVA03G01500, ONIVA03G01810,
ONIVA03G01820, ONIVA03G01980, ONIVA03G01990, ONIVA03G02010, ONIVA03G02080, ONIVA03G02120, ONIVA03G02400, ONIVA03G02410, ONIVA03G02470, ONIVA03G02490, ONIVA03G02600, ONIVA03G02670, ONIVA03G02680, ONIVA03G02730, ONIVA03G02800, ONIVA03G02930, ONIVA03G02970, ONIVA03G02990, ONIVA03G03010, ONIVA03G03140, ONIVA03G03200, ONIVA03G03220, ONIVA03G03240, ONIVA03G03250, ONIVA03G03380,
ONIVA03G03390, ONIVA03G03440, ONIVA03G03650, ONIVA03G03660, ONIVA03G03730, ONIVA03G03790, ONIVA03G03800, ONIVA03G03810, ONIVA03G03920, ONIVA03G03930, ONIVA03G04020, ONIVA03G04110, ONIVA03G04130, ONIVA03G04160, ONIVA03G04210, ONIVA03G04230, ONIVA03G04250, ONIVA03G04310, ONIVA03G04320, ONIVA03G04360, ONIVA03G04510, ONIVA03G04590, ONIVA03G04670, ONIVA03G04680, ONIVA03G04690,
ONIVA03G04700, ONIVA03G04730, ONIVA03G04750, ONIVA03G04830, ONIVA03G04870, ONIVA03G05080, ONIVA03G05120, ONIVA03G05140, ONIVA03G05150, ONIVA03G05190, ONIVA03G05320, ONIVA03G05420, ONIVA03G05440, ONIVA03G05450, ONIVA03G05480, ONIVA03G05510, ONIVA03G05740, ONIVA03G05860, ONIVA03G05870, ONIVA03G05930, ONIVA03G06040, ONIVA03G06080, ONIVA03G06100, ONIVA03G06130, ONIVA03G06150,
ONIVA03G06220, ONIVA03G06230, ONIVA03G06280, ONIVA03G06290, ONIVA03G06370, ONIVA03G06390, ONIVA03G06400, ONIVA03G06650, ONIVA03G06680, ONIVA03G06720, ONIVA03G06890, ONIVA03G06900, ONIVA03G06940, ONIVA03G06950, ONIVA03G07000, ONIVA03G07010, ONIVA03G07100, ONIVA03G07140, ONIVA03G07160, ONIVA03G07190, ONIVA03G07200, ONIVA03G07310, ONIVA03G07380, ONIVA03G07440, ONIVA03G07460,
ONIVA03G07560, ONIVA03G07570, ONIVA03G07590, ONIVA03G07670, ONIVA03G07710, ONIVA03G07730, ONIVA03G07750, ONIVA03G07780, ONIVA03G07790, ONIVA03G07850, ONIVA03G07860, ONIVA03G07870, ONIVA03G07890, ONIVA03G07940, ONIVA03G07990, ONIVA03G08010, ONIVA03G08050, ONIVA03G08070, ONIVA03G08130, ONIVA03G08190, ONIVA03G08350, ONIVA03G08390, ONIVA03G08420, ONIVA03G08500, ONIVA03G08600,
ONIVA03G08690, ONIVA03G08860, ONIVA03G08910, ONIVA03G08920, ONIVA03G08930, ONIVA03G08990, ONIVA03G09040, ONIVA03G09070, ONIVA03G09130, ONIVA03G09160, ONIVA03G09180, ONIVA03G09190, ONIVA03G09200, ONIVA03G09230, ONIVA03G09240, ONIVA03G09300, ONIVA03G09330, ONIVA03G09350, ONIVA03G09390, ONIVA03G09400, ONIVA03G09430, ONIVA03G09520, ONIVA03G09620, ONIVA03G09680, ONIVA03G09690,
ONIVA03G09730, ONIVA03G09740, ONIVA03G09750, ONIVA03G09760, ONIVA03G09770, ONIVA03G09810, ONIVA03G09900, ONIVA03G09930, ONIVA03G09960, ONIVA03G10100, ONIVA03G10140, ONIVA03G10180, ONIVA03G10220, ONIVA03G10230, ONIVA03G10240, ONIVA03G10280, ONIVA03G10360, ONIVA03G10380, ONIVA03G10400, ONIVA03G10470, ONIVA03G10530, ONIVA03G10630, ONIVA03G10660, ONIVA03G10680, ONIVA03G10690,
ONIVA03G10730, ONIVA03G10820, ONIVA03G10920, ONIVA03G10980, ONIVA03G11040, ONIVA03G11060, ONIVA03G11090, ONIVA03G11240, ONIVA03G11250, ONIVA03G11270, ONIVA03G11370, ONIVA03G11380, ONIVA03G11440, ONIVA03G11490, ONIVA03G11500, ONIVA03G11510, ONIVA03G11520, ONIVA03G11570, ONIVA03G11590, ONIVA03G11720, ONIVA03G11730, ONIVA03G11750, ONIVA03G11820, ONIVA03G11850, ONIVA03G11860,
ONIVA03G11900, ONIVA03G11910, ONIVA03G12000, ONIVA03G12010, ONIVA03G12020, ONIVA03G12080, ONIVA03G12100, ONIVA03G12160, ONIVA03G12280, ONIVA03G12300, ONIVA03G12340, ONIVA03G12360, ONIVA03G12450, ONIVA03G12480, ONIVA03G12530, ONIVA03G12610, ONIVA03G12620, ONIVA03G12670, ONIVA03G12690, ONIVA03G12730, ONIVA03G12750, ONIVA03G12780, ONIVA03G12800, ONIVA03G12950, ONIVA03G12970,
ONIVA03G13000, ONIVA03G13050, ONIVA03G13080, ONIVA03G13090, ONIVA03G13110, ONIVA03G13130, ONIVA03G13140, ONIVA03G13160, ONIVA03G13170, ONIVA03G13540, ONIVA03G13590, ONIVA03G13610, ONIVA03G13620, ONIVA03G13690, ONIVA03G13730, ONIVA03G13850, ONIVA03G13870, ONIVA03G13880, ONIVA03G13890, ONIVA03G13940, ONIVA03G13950, ONIVA03G13960, ONIVA03G13970, ONIVA03G13980, ONIVA03G14030,
ONIVA03G14090, ONIVA03G14120, ONIVA03G14140, ONIVA03G14190, ONIVA03G14200, ONIVA03G14260, ONIVA03G14290, ONIVA03G14330, ONIVA03G14370, ONIVA03G14450, ONIVA03G14490, ONIVA03G14510, ONIVA03G14590, ONIVA03G14600, ONIVA03G14650, ONIVA03G14740, ONIVA03G14750, ONIVA03G14790, ONIVA03G14830, ONIVA03G14840, ONIVA03G14890, ONIVA03G14940, ONIVA03G14970, ONIVA03G15080, ONIVA03G15110,
ONIVA03G15120, ONIVA03G15130, ONIVA03G15140, ONIVA03G15260, ONIVA03G15310, ONIVA03G15320, ONIVA03G15340, ONIVA03G15350, ONIVA03G15360, ONIVA03G15380, ONIVA03G15480, ONIVA03G15570, ONIVA03G15590, ONIVA03G15680, ONIVA03G15700, ONIVA03G15760, ONIVA03G15800, ONIVA03G15850, ONIVA03G15970, ONIVA03G16050, ONIVA03G16060, ONIVA03G16110, ONIVA03G16170, ONIVA03G16330, ONIVA03G16380,
ONIVA03G16400, ONIVA03G16430, ONIVA03G16530, ONIVA03G16570, ONIVA03G16660, ONIVA03G16700, ONIVA03G16760, ONIVA03G16800, ONIVA03G16950, ONIVA03G16980, ONIVA03G17040, ONIVA03G17050, ONIVA03G17060, ONIVA03G17090, ONIVA03G17100, ONIVA03G17130, ONIVA03G17150, ONIVA03G17160, ONIVA03G17210, ONIVA03G17220, ONIVA03G17240, ONIVA03G17270, ONIVA03G17290, ONIVA03G17430, ONIVA03G17440,
ONIVA03G17450, ONIVA03G17530, ONIVA03G17550, ONIVA03G17640, ONIVA03G17670, ONIVA03G17680, ONIVA03G17700, ONIVA03G17750, ONIVA03G17850, ONIVA03G17860, ONIVA03G17880, ONIVA03G17900, ONIVA03G17920, ONIVA03G17970, ONIVA03G17980, ONIVA03G18000, ONIVA03G18070, ONIVA03G18080, ONIVA03G18190, ONIVA03G18220, ONIVA03G18230, ONIVA03G18250, ONIVA03G18260, ONIVA03G18280, ONIVA03G18310,
ONIVA03G18330, ONIVA03G18400, ONIVA03G18490, ONIVA03G18520, ONIVA03G18560, ONIVA03G18570, ONIVA03G18580, ONIVA03G18620, ONIVA03G18660, ONIVA03G18720, ONIVA03G18770, ONIVA03G18830, ONIVA03G18840, ONIVA03G18850, ONIVA03G18880, ONIVA03G18910, ONIVA03G18920, ONIVA03G18940, ONIVA03G18960, ONIVA03G18970, ONIVA03G19010, ONIVA03G19090, ONIVA03G19170, ONIVA03G19180, ONIVA03G19230,
ONIVA03G19240, ONIVA03G19270, ONIVA03G19300, ONIVA03G19310, ONIVA03G19360, ONIVA03G19380, ONIVA03G19430, ONIVA03G19570, ONIVA03G19680, ONIVA03G19700, ONIVA03G19760, ONIVA03G19860, ONIVA03G19920, ONIVA03G19980, ONIVA03G19990, ONIVA03G20020, ONIVA03G20060, ONIVA03G20140, ONIVA03G20190, ONIVA03G20220, ONIVA03G20250, ONIVA03G20260, ONIVA03G20360, ONIVA03G20420, ONIVA03G20510,
ONIVA03G20540, ONIVA03G20550, ONIVA03G20560, ONIVA03G20570, ONIVA03G20590, ONIVA03G20630, ONIVA03G20650, ONIVA03G20660, ONIVA03G20740, ONIVA03G20760, ONIVA03G20780, ONIVA03G20840, ONIVA03G21100, ONIVA03G21170, ONIVA03G21180, ONIVA03G21300, ONIVA03G21460, ONIVA03G21480, ONIVA03G21490, ONIVA03G21500, ONIVA03G21680, ONIVA03G21720, ONIVA03G21920, ONIVA03G21930, ONIVA03G21960,
ONIVA03G22000, ONIVA03G22020, ONIVA03G22060, ONIVA03G22110, ONIVA03G22130, ONIVA03G22200, ONIVA03G22220, ONIVA03G22240, ONIVA03G22250, ONIVA03G22260, ONIVA03G22270, ONIVA03G22320, ONIVA03G22360, ONIVA03G22520, ONIVA03G22580, ONIVA03G22620, ONIVA03G22630, ONIVA03G22650, ONIVA03G22660, ONIVA03G22690, ONIVA03G22700, ONIVA03G22710, ONIVA03G22730, ONIVA03G22780, ONIVA03G22870,
ONIVA03G22950, ONIVA03G22990, ONIVA03G23080, ONIVA03G23170, ONIVA03G23210, ONIVA03G23220, ONIVA03G23240, ONIVA03G23250, ONIVA03G23320, ONIVA03G23350, ONIVA03G23360, ONIVA03G23460, ONIVA03G23550, ONIVA03G23690, ONIVA03G23780, ONIVA03G23790, ONIVA03G23880, ONIVA03G23910, ONIVA03G23990, ONIVA03G24000, ONIVA03G24070, ONIVA03G24120, ONIVA03G24140, ONIVA03G24200, ONIVA03G24340,
ONIVA03G24350, ONIVA03G24360, ONIVA03G24390, ONIVA03G24440, ONIVA03G24510, ONIVA03G24520, ONIVA03G24560, ONIVA03G24570, ONIVA03G24610, ONIVA03G24690, ONIVA03G24730, ONIVA03G24770, ONIVA03G24780, ONIVA03G24790, ONIVA03G24800, ONIVA03G24870, ONIVA03G24880, ONIVA03G24890, ONIVA03G24920, ONIVA03G24940, ONIVA03G24980, ONIVA03G25060, ONIVA03G25120, ONIVA03G25130, ONIVA03G25150,
ONIVA03G25230, ONIVA03G25280, ONIVA03G25350, ONIVA03G25470, ONIVA03G25520, ONIVA03G25650, ONIVA03G25740, ONIVA03G25790, ONIVA03G25820, ONIVA03G25850, ONIVA03G25920, ONIVA03G25990, ONIVA03G26080, ONIVA03G26110, ONIVA03G26120, ONIVA03G26180, ONIVA03G26240, ONIVA03G26270, ONIVA03G26280, ONIVA03G26320, ONIVA03G26330, ONIVA03G26430, ONIVA03G26480, ONIVA03G26520, ONIVA03G26570,
ONIVA03G26580, ONIVA03G26590, ONIVA03G26650, ONIVA03G26700, ONIVA03G26720, ONIVA03G26830, ONIVA03G26880, ONIVA03G26940, ONIVA03G26970, ONIVA03G26980, ONIVA03G27010, ONIVA03G27070, ONIVA03G27110, ONIVA03G27150, ONIVA03G27160, ONIVA03G27170, ONIVA03G27220, ONIVA03G27270, ONIVA03G27290, ONIVA03G27370, ONIVA03G27410, ONIVA03G27440, ONIVA03G27470, ONIVA03G27480, ONIVA03G27530,
ONIVA03G27540, ONIVA03G27580, ONIVA03G27600, ONIVA03G27610, ONIVA03G27640, ONIVA03G27740, ONIVA03G27780, ONIVA03G27850, ONIVA03G27880, ONIVA03G27900, ONIVA03G27920, ONIVA03G27970, ONIVA03G28020, ONIVA03G28030, ONIVA03G28050, ONIVA03G28120, ONIVA03G28140, ONIVA03G28160, ONIVA03G28170, ONIVA03G28180, ONIVA03G28190, ONIVA03G28210, ONIVA03G28230, ONIVA03G28270, ONIVA03G28300,
ONIVA03G28350, ONIVA03G28370, ONIVA03G28400, ONIVA03G28410, ONIVA03G28430, ONIVA03G28490, ONIVA03G28520, ONIVA03G28530, ONIVA03G28540, ONIVA03G28590, ONIVA03G28630, ONIVA03G28660, ONIVA03G28750, ONIVA03G28780, ONIVA03G28790, ONIVA03G28830, ONIVA03G28850, ONIVA03G28930, ONIVA03G28940, ONIVA03G28960, ONIVA03G29000, ONIVA03G29070, ONIVA03G29100, ONIVA03G29160, ONIVA03G29170,
ONIVA03G29180, ONIVA03G29220, ONIVA03G29260, ONIVA03G29300, ONIVA03G29340, ONIVA03G29370, ONIVA03G29410, ONIVA03G29530, ONIVA03G29560, ONIVA03G29590, ONIVA03G29620, ONIVA03G29660, ONIVA03G29710, ONIVA03G29800, ONIVA03G29890, ONIVA03G29910, ONIVA03G29950, ONIVA03G29960, ONIVA03G30010, ONIVA03G30240, ONIVA03G30250, ONIVA03G30280, ONIVA03G30290, ONIVA03G30320, ONIVA03G30340,
ONIVA03G30360, ONIVA03G30380, ONIVA03G30390, ONIVA03G30400, ONIVA03G30410, ONIVA03G30420, ONIVA03G30440, ONIVA03G30550, ONIVA03G30740, ONIVA03G30900, ONIVA03G30920, ONIVA03G30930, ONIVA03G30940, ONIVA03G30960, ONIVA03G30970, ONIVA03G30990, ONIVA03G31000, ONIVA03G31070, ONIVA03G31180, ONIVA03G31220, ONIVA03G31230, ONIVA03G31350, ONIVA03G31470, ONIVA03G31510, ONIVA03G31630,
ONIVA03G31800, ONIVA03G31820, ONIVA03G31940, ONIVA03G32070, ONIVA03G32090, ONIVA03G32170, ONIVA03G32270, ONIVA03G32280, ONIVA03G32310, ONIVA03G32320, ONIVA03G32340, ONIVA03G32480, ONIVA03G32490, ONIVA03G32520, ONIVA03G32540, ONIVA03G32550, ONIVA03G32560, ONIVA03G32580, ONIVA03G32600, ONIVA03G32610, ONIVA03G32630, ONIVA03G32640, ONIVA03G32770, ONIVA03G32780, ONIVA03G32850,
ONIVA03G32870, ONIVA03G32880, ONIVA03G32920, ONIVA03G32930, ONIVA03G32940, ONIVA03G32950, ONIVA03G32960, ONIVA03G32970, ONIVA03G33030, ONIVA03G33140, ONIVA03G33240, ONIVA03G33270, ONIVA03G33320, ONIVA03G33350, ONIVA03G33360, ONIVA03G33390, ONIVA03G33460, ONIVA03G33480, ONIVA03G33490, ONIVA03G33500, ONIVA03G33510, ONIVA03G33540, ONIVA03G33570, ONIVA03G33590, ONIVA03G33770,
ONIVA03G33790, ONIVA03G33800, ONIVA03G33810, ONIVA03G33830, ONIVA03G33930, ONIVA03G33970, ONIVA03G33990, ONIVA03G34010, ONIVA03G34020, ONIVA03G34120, ONIVA03G34160, ONIVA03G34200, ONIVA03G34250, ONIVA03G34330, ONIVA03G34360, ONIVA03G34410, ONIVA03G34460, ONIVA03G34550, ONIVA03G34560, ONIVA03G34570, ONIVA03G34600, ONIVA03G34630, ONIVA03G34640, ONIVA03G34650, ONIVA03G34730,
ONIVA03G34780, ONIVA03G34810, ONIVA03G34850, ONIVA03G34890, ONIVA03G34990, ONIVA03G35070, ONIVA03G35080, ONIVA03G35090, ONIVA03G35110, ONIVA03G35260, ONIVA03G35340, ONIVA03G35380, ONIVA03G35390, ONIVA03G35500, ONIVA03G35640, ONIVA03G35680, ONIVA03G35700, ONIVA03G35790, ONIVA03G35820, ONIVA03G35840, ONIVA03G35850, ONIVA03G35910, ONIVA03G35920, ONIVA03G35980, ONIVA03G35990,
ONIVA03G36030, ONIVA03G36080, ONIVA03G36110, ONIVA03G36150, ONIVA03G36170, ONIVA03G36210, ONIVA03G36230, ONIVA03G36270, ONIVA03G36310, ONIVA03G36340, ONIVA03G36350, ONIVA03G36620, ONIVA03G36630, ONIVA03G36650, ONIVA03G36660, ONIVA03G36700, ONIVA03G36730, ONIVA03G36810, ONIVA03G36870, ONIVA03G36920, ONIVA03G36930, ONIVA03G37020, ONIVA03G37070, ONIVA03G37330, ONIVA03G37380,
ONIVA03G37390, ONIVA03G37430, ONIVA03G37480, ONIVA03G37630, ONIVA03G37680, ONIVA03G37700, ONIVA03G37800, ONIVA03G37820, ONIVA03G37850, ONIVA03G37860, ONIVA03G37940, ONIVA03G37980, ONIVA03G38000, ONIVA03G38020, ONIVA03G38310, ONIVA03G38340, ONIVA03G38380, ONIVA03G38550, ONIVA03G38560, ONIVA03G38620, ONIVA03G38630, ONIVA03G38750, ONIVA03G38780, ONIVA03G38900, ONIVA03G38910,
ONIVA03G38920, ONIVA03G39030, ONIVA03G39070, ONIVA03G39080, ONIVA03G39090, ONIVA03G39110, ONIVA03G39170, ONIVA03G39180, ONIVA03G39220, ONIVA03G39230, ONIVA03G39240, ONIVA03G39280, ONIVA03G39300, ONIVA03G39310, ONIVA03G39340, ONIVA03G39370, ONIVA03G39410, ONIVA03G39420, ONIVA03G39440, ONIVA03G39530, ONIVA03G39580, ONIVA03G39710, ONIVA03G39790, ONIVA03G39950, ONIVA03G39990,
ONIVA03G40020, ONIVA03G40030, ONIVA03G40080, ONIVA03G40090, ONIVA03G40100, ONIVA03G40120, ONIVA03G40140, ONIVA03G40150, ONIVA03G40190, ONIVA03G40200, ONIVA03G40230, ONIVA03G40280, ONIVA03G40290, ONIVA03G40320, ONIVA03G40370, ONIVA03G40380, ONIVA03G40390, ONIVA03G40500, ONIVA03G40510, ONIVA03G40600, ONIVA03G40710, ONIVA03G40770, ONIVA03G40800, ONIVA03G40810, ONIVA03G40870,
ONIVA03G41130, ONIVA03G41150, ONIVA03G41200, ONIVA03G41210, ONIVA03G41280, ONIVA03G41340, ONIVA03G41400, ONIVA03G41420, ONIVA03G41450, ONIVA03G41470, ONIVA03G41510, ONIVA03G41550, ONIVA03G41630, ONIVA03G41680, ONIVA03G41760, ONIVA03G41810, ONIVA03G41970, ONIVA03G42020, ONIVA03G42030, ONIVA03G42100, ONIVA03G42120, ONIVA03G42130, ONIVA03G42270, ONIVA03G42280, ONIVA03G42310,
ONIVA03G42360, ONIVA03G42390, ONIVA03G42400, ONIVA03G42430, ONIVA03G42470, ONIVA03G42490, ONIVA03G42500, ONIVA03G42510, ONIVA03G42600, ONIVA03G42700, ONIVA03G42770, ONIVA03G42830, ONIVA03G42900, ONIVA03G42930, ONIVA03G42960, ONIVA03G43000, ONIVA03G43230, ONIVA03G43240, ONIVA03G43250, ONIVA03G43340, ONIVA03G43380, ONIVA03G43390, ONIVA03G43400, ONIVA03G43410, ONIVA03G43450,
ONIVA03G43460, ONIVA03G43470, ONIVA03G43540, ONIVA03G43580, ONIVA03G43620, ONIVA03G43650, ONIVA03G43660, ONIVA03G43670, ONIVA03G43890, ONIVA03G43900, ONIVA03G43910, ONIVA03G43920, ONIVA03G43950, ONIVA03G43980, ONIVA03G44000, ONIVA03G44010, ONIVA03G44060, ONIVA04G00020, ONIVA04G00030, ONIVA04G00060, ONIVA04G00070, ONIVA04G00090, ONIVA04G00110, ONIVA04G00120, ONIVA04G00130,
ONIVA04G00220, ONIVA04G00260, ONIVA04G00280, ONIVA04G00290, ONIVA04G00300, ONIVA04G00320, ONIVA04G00340, ONIVA04G00350, ONIVA04G00600, ONIVA04G00640, ONIVA04G00670, ONIVA04G00680, ONIVA04G00800, ONIVA04G01010, ONIVA04G01060, ONIVA04G01110, ONIVA04G01130, ONIVA04G01140, ONIVA04G01150, ONIVA04G01250, ONIVA04G01300, ONIVA04G01440, ONIVA04G01450, ONIVA04G01480, ONIVA04G01490,
ONIVA04G01630, ONIVA04G01660, ONIVA04G01670, ONIVA04G01740, ONIVA04G01780, ONIVA04G01800, ONIVA04G01840, ONIVA04G01880, ONIVA04G01900, ONIVA04G01970, ONIVA04G02050, ONIVA04G02290, ONIVA04G02340, ONIVA04G02490, ONIVA04G02560, ONIVA04G02580, ONIVA04G02670, ONIVA04G02700, ONIVA04G02750, ONIVA04G02760, ONIVA04G02790, ONIVA04G02810, ONIVA04G02840, ONIVA04G02900, ONIVA04G02930,
ONIVA04G03090, ONIVA04G03120, ONIVA04G03210, ONIVA04G03220, ONIVA04G03330, ONIVA04G03340, ONIVA04G03450, ONIVA04G03460, ONIVA04G03530, ONIVA04G03560, ONIVA04G03620, ONIVA04G03630, ONIVA04G03690, ONIVA04G03710, ONIVA04G03740, ONIVA04G03750, ONIVA04G03760, ONIVA04G03780, ONIVA04G03860, ONIVA04G03900, ONIVA04G03930, ONIVA04G03960, ONIVA04G04020, ONIVA04G04040, ONIVA04G04080,
ONIVA04G04200, ONIVA04G04230, ONIVA04G04240, ONIVA04G04250, ONIVA04G04510, ONIVA04G04670, ONIVA04G04710, ONIVA04G04720, ONIVA04G04920, ONIVA04G04940, ONIVA04G04980, ONIVA04G05000, ONIVA04G05020, ONIVA04G05120, ONIVA04G05140, ONIVA04G05160, ONIVA04G05190, ONIVA04G05200, ONIVA04G05250, ONIVA04G05260, ONIVA04G05290, ONIVA04G05340, ONIVA04G05360, ONIVA04G05370, ONIVA04G05380,
ONIVA04G05390, ONIVA04G05480, ONIVA04G05570, ONIVA04G05720, ONIVA04G05730, ONIVA04G05800, ONIVA04G05930, ONIVA04G05960, ONIVA04G06010, ONIVA04G06130, ONIVA04G06170, ONIVA04G06190, ONIVA04G06210, ONIVA04G06240, ONIVA04G06250, ONIVA04G06310, ONIVA04G06390, ONIVA04G06400, ONIVA04G06410, ONIVA04G06450, ONIVA04G06490, ONIVA04G06500, ONIVA04G06550, ONIVA04G06600, ONIVA04G06620,
ONIVA04G06640, ONIVA04G06670, ONIVA04G06720, ONIVA04G06730, ONIVA04G06740, ONIVA04G06760, ONIVA04G06790, ONIVA04G06950, ONIVA04G06970, ONIVA04G06980, ONIVA04G06990, ONIVA04G07070, ONIVA04G07100, ONIVA04G07280, ONIVA04G07290, ONIVA04G07320, ONIVA04G07360, ONIVA04G07410, ONIVA04G07520, ONIVA04G07590, ONIVA04G07700, ONIVA04G07710, ONIVA04G07740, ONIVA04G07880, ONIVA04G07910,
ONIVA04G08110, ONIVA04G08120, ONIVA04G08160, ONIVA04G08280, ONIVA04G08320, ONIVA04G08340, ONIVA04G08350, ONIVA04G08360, ONIVA04G08430, ONIVA04G08470, ONIVA04G08480, ONIVA04G08550, ONIVA04G08570, ONIVA04G08580, ONIVA04G08630, ONIVA04G08670, ONIVA04G08690, ONIVA04G08800, ONIVA04G08850, ONIVA04G08870, ONIVA04G08890, ONIVA04G08900, ONIVA04G08920, ONIVA04G08960, ONIVA04G09000,
ONIVA04G09050, ONIVA04G09060, ONIVA04G09070, ONIVA04G09110, ONIVA04G09120, ONIVA04G09160, ONIVA04G09230, ONIVA04G09270, ONIVA04G09280, ONIVA04G09300, ONIVA04G09540, ONIVA04G09560, ONIVA04G09570, ONIVA04G09590, ONIVA04G09670, ONIVA04G09690, ONIVA04G09700, ONIVA04G09790, ONIVA04G09830, ONIVA04G09880, ONIVA04G09950, ONIVA04G09960, ONIVA04G10040, ONIVA04G10080, ONIVA04G10140,
ONIVA04G10200, ONIVA04G10330, ONIVA04G10470, ONIVA04G10510, ONIVA04G10520, ONIVA04G10620, ONIVA04G10630, ONIVA04G10640, ONIVA04G10700, ONIVA04G10800, ONIVA04G10810, ONIVA04G10900, ONIVA04G10920, ONIVA04G10930, ONIVA04G10970, ONIVA04G11060, ONIVA04G11070, ONIVA04G11100, ONIVA04G11130, ONIVA04G11140, ONIVA04G11180, ONIVA04G11300, ONIVA04G11400, ONIVA04G11450, ONIVA04G11530,
ONIVA04G11550, ONIVA04G11560, ONIVA04G11630, ONIVA04G11660, ONIVA04G11700, ONIVA04G11720, ONIVA04G11750, ONIVA04G11810, ONIVA04G11830, ONIVA04G11930, ONIVA04G11940, ONIVA04G11950, ONIVA04G11960, ONIVA04G11990, ONIVA04G12010, ONIVA04G12090, ONIVA04G12260, ONIVA04G12270, ONIVA04G12280, ONIVA04G12320, ONIVA04G12340, ONIVA04G12350, ONIVA04G12400, ONIVA04G12780, ONIVA04G12840,
ONIVA04G12850, ONIVA04G12860, ONIVA04G12870, ONIVA04G12890, ONIVA04G12940, ONIVA04G12980, ONIVA04G13030, ONIVA04G13040, ONIVA04G13090, ONIVA04G13130, ONIVA04G13150, ONIVA04G13170, ONIVA04G13240, ONIVA04G13310, ONIVA04G13390, ONIVA04G13450, ONIVA04G13500, ONIVA04G13590, ONIVA04G13680, ONIVA04G13740, ONIVA04G13750, ONIVA04G13860, ONIVA04G13880, ONIVA04G13890, ONIVA04G13940,
ONIVA04G13950, ONIVA04G14090, ONIVA04G14100, ONIVA04G14110, ONIVA04G14130, ONIVA04G14150, ONIVA04G14260, ONIVA04G14330, ONIVA04G14350, ONIVA04G14510, ONIVA04G14520, ONIVA04G14540, ONIVA04G14570, ONIVA04G14600, ONIVA04G14610, ONIVA04G14650, ONIVA04G14660, ONIVA04G14670, ONIVA04G14720, ONIVA04G14770, ONIVA04G14810, ONIVA04G14940, ONIVA04G14950, ONIVA04G15030, ONIVA04G15070,
ONIVA04G15080, ONIVA04G15110, ONIVA04G15240, ONIVA04G15260, ONIVA04G15300, ONIVA04G15320, ONIVA04G15330, ONIVA04G15370, ONIVA04G15510, ONIVA04G15530, ONIVA04G15590, ONIVA04G15600, ONIVA04G15620, ONIVA04G15660, ONIVA04G15680, ONIVA04G15690, ONIVA04G15730, ONIVA04G15750, ONIVA04G15820, ONIVA04G15830, ONIVA04G15860, ONIVA04G15920, ONIVA04G16010, ONIVA04G16020, ONIVA04G16050,
ONIVA04G16100, ONIVA04G16340, ONIVA04G16430, ONIVA04G16440, ONIVA04G16490, ONIVA04G16570, ONIVA04G16630, ONIVA04G16680, ONIVA04G16740, ONIVA04G16800, ONIVA04G16810, ONIVA04G16840, ONIVA04G16860, ONIVA04G16870, ONIVA04G16880, ONIVA04G16980, ONIVA04G17000, ONIVA04G17130, ONIVA04G17360, ONIVA04G17510, ONIVA04G17670, ONIVA04G17710, ONIVA04G17750, ONIVA04G17830, ONIVA04G17850,
ONIVA04G17920, ONIVA04G17960, ONIVA04G18060, ONIVA04G18100, ONIVA04G18170, ONIVA04G18190, ONIVA04G18220, ONIVA04G18310, ONIVA04G18510, ONIVA04G18520, ONIVA04G18590, ONIVA04G18610, ONIVA04G18780, ONIVA04G18790, ONIVA04G18870, ONIVA04G18930, ONIVA04G18940, ONIVA04G18980, ONIVA04G19030, ONIVA04G19050, ONIVA04G19060, ONIVA04G19130, ONIVA04G19200, ONIVA04G19350, ONIVA04G19360,
ONIVA04G19370, ONIVA04G19440, ONIVA04G19520, ONIVA04G19530, ONIVA04G19560, ONIVA04G19610, ONIVA04G19710, ONIVA04G19840, ONIVA04G20010, ONIVA04G20040, ONIVA04G20090, ONIVA04G20100, ONIVA04G20120, ONIVA04G20160, ONIVA04G20170, ONIVA04G20190, ONIVA04G20240, ONIVA04G20250, ONIVA04G20290, ONIVA04G20300, ONIVA04G20470, ONIVA04G20480, ONIVA04G20540, ONIVA04G20560, ONIVA04G20570,
ONIVA04G20590, ONIVA04G20640, ONIVA04G20750, ONIVA04G20760, ONIVA04G20800, ONIVA04G20890, ONIVA04G20960, ONIVA04G21090, ONIVA04G21100, ONIVA04G21120, ONIVA04G21160, ONIVA04G21190, ONIVA04G21340, ONIVA04G21390, ONIVA04G21400, ONIVA04G21430, ONIVA04G21480, ONIVA04G21490, ONIVA04G21580, ONIVA04G21610, ONIVA04G21660, ONIVA04G21670, ONIVA04G21720, ONIVA04G21730, ONIVA04G21740,
ONIVA04G21750, ONIVA04G21850, ONIVA04G21860, ONIVA04G21920, ONIVA04G21980, ONIVA04G21990, ONIVA04G22010, ONIVA04G22030, ONIVA04G22100, ONIVA04G22150, ONIVA04G22180, ONIVA04G22220, ONIVA04G22250, ONIVA04G22600, ONIVA04G22610, ONIVA04G22670, ONIVA04G22690, ONIVA04G22760, ONIVA04G22810, ONIVA04G22860, ONIVA04G22870, ONIVA04G22880, ONIVA04G22890, ONIVA04G23000, ONIVA04G23090,
ONIVA04G23140, ONIVA04G23160, ONIVA04G23170, ONIVA04G23180, ONIVA04G23220, ONIVA04G23230, ONIVA04G23240, ONIVA04G23280, ONIVA04G23330, ONIVA04G23420, ONIVA04G23540, ONIVA04G23570, ONIVA04G23610, ONIVA04G23680, ONIVA04G23710, ONIVA04G23740, ONIVA04G23750, ONIVA04G23790, ONIVA04G23800, ONIVA04G23930, ONIVA04G24000, ONIVA04G24030, ONIVA04G24060, ONIVA04G24080, ONIVA04G24180,
ONIVA04G24280, ONIVA04G24290, ONIVA04G24330, ONIVA04G24370, ONIVA04G24390, ONIVA04G24400, ONIVA04G24420, ONIVA04G24440, ONIVA04G24450, ONIVA04G24570, ONIVA04G24610, ONIVA04G24630, ONIVA04G24660, ONIVA04G24680, ONIVA04G24800, ONIVA04G24980, ONIVA04G24990, ONIVA04G25020, ONIVA04G25060, ONIVA04G25240, ONIVA04G25250, ONIVA04G25260, ONIVA04G25280, ONIVA04G25390, ONIVA04G25410,
ONIVA04G25420, ONIVA04G25450, ONIVA04G25530, ONIVA04G25550, ONIVA04G25560, ONIVA04G25580, ONIVA04G25610, ONIVA04G25640, ONIVA04G25650, ONIVA04G25670, ONIVA04G25700, ONIVA04G25750, ONIVA04G25830, ONIVA04G25890, ONIVA04G25910, ONIVA04G25980, ONIVA04G26070, ONIVA04G26100, ONIVA04G26220, ONIVA04G26260, ONIVA04G26300, ONIVA04G26320, ONIVA04G26390, ONIVA04G26400, ONIVA04G26540,
ONIVA04G26580, ONIVA04G26660, ONIVA04G26700, ONIVA04G26800, ONIVA04G26810, ONIVA04G26850, ONIVA04G26860, ONIVA04G26940, ONIVA04G26950, ONIVA04G26980, ONIVA04G27050, ONIVA04G27090, ONIVA04G27140, ONIVA04G27210, ONIVA04G27220, ONIVA04G27280, ONIVA04G27310, ONIVA04G27400, ONIVA04G27410, ONIVA04G27420, ONIVA04G27460, ONIVA04G27620, ONIVA04G27640, ONIVA04G27650, ONIVA04G27670,
ONIVA04G27690, ONIVA04G27750, ONIVA04G27770, ONIVA04G27790, ONIVA04G27810, ONIVA04G27840, ONIVA04G27850, ONIVA04G27930, ONIVA04G27950, ONIVA04G28040, ONIVA04G28050, ONIVA04G28160, ONIVA04G28190, ONIVA04G28300, ONIVA04G28310, ONIVA04G28340, ONIVA04G28350, ONIVA04G28510, ONIVA04G28580, ONIVA04G28690, ONIVA04G28730, ONIVA04G28940, ONIVA04G29000, ONIVA04G29070, ONIVA04G29140,
ONIVA04G29170, ONIVA04G29280, ONIVA04G29290, ONIVA04G29320, ONIVA04G29370, ONIVA04G29400, ONIVA04G29410, ONIVA04G29430, ONIVA04G29450, ONIVA04G29540, ONIVA04G29620, ONIVA04G29630, ONIVA04G29660, ONIVA04G29750, ONIVA04G29770, ONIVA04G29830, ONIVA04G29880, ONIVA04G29890, ONIVA04G29900, ONIVA04G29910, ONIVA04G29940, ONIVA04G30050, ONIVA04G30060, ONIVA04G30070, ONIVA05G00020,
ONIVA05G00060, ONIVA05G00110, ONIVA05G00160, ONIVA05G00180, ONIVA05G00190, ONIVA05G00210, ONIVA05G00230, ONIVA05G00240, ONIVA05G00300, ONIVA05G00310, ONIVA05G00390, ONIVA05G00410, ONIVA05G00420, ONIVA05G00570, ONIVA05G00580, ONIVA05G00620, ONIVA05G00670, ONIVA05G00740, ONIVA05G00750, ONIVA05G00770, ONIVA05G00780, ONIVA05G00800, ONIVA05G00810, ONIVA05G00830, ONIVA05G00860,
ONIVA05G00890, ONIVA05G00920, ONIVA05G00980, ONIVA05G00990, ONIVA05G01050, ONIVA05G01100, ONIVA05G01110, ONIVA05G01130, ONIVA05G01140, ONIVA05G01150, ONIVA05G01160, ONIVA05G01170, ONIVA05G01240, ONIVA05G01300, ONIVA05G01310, ONIVA05G01320, ONIVA05G01410, ONIVA05G01430, ONIVA05G01500, ONIVA05G01510, ONIVA05G01560, ONIVA05G01570, ONIVA05G01640, ONIVA05G01730, ONIVA05G01840,
ONIVA05G01850, ONIVA05G01890, ONIVA05G01910, ONIVA05G01940, ONIVA05G01980, ONIVA05G02020, ONIVA05G02030, ONIVA05G02040, ONIVA05G02070, ONIVA05G02160, ONIVA05G02180, ONIVA05G02250, ONIVA05G02260, ONIVA05G02290, ONIVA05G02300, ONIVA05G02430, ONIVA05G02520, ONIVA05G02580, ONIVA05G02620, ONIVA05G02710, ONIVA05G02800, ONIVA05G02900, ONIVA05G02920, ONIVA05G02950, ONIVA05G02990,
ONIVA05G03010, ONIVA05G03060, ONIVA05G03110, ONIVA05G03160, ONIVA05G03180, ONIVA05G03220, ONIVA05G03230, ONIVA05G03250, ONIVA05G03330, ONIVA05G03360, ONIVA05G03410, ONIVA05G03420, ONIVA05G03450, ONIVA05G03610, ONIVA05G03750, ONIVA05G03760, ONIVA05G03770, ONIVA05G03860, ONIVA05G03870, ONIVA05G04020, ONIVA05G04100, ONIVA05G04150, ONIVA05G04160, ONIVA05G04180, ONIVA05G04190,
ONIVA05G04230, ONIVA05G04240, ONIVA05G04250, ONIVA05G04340, ONIVA05G04420, ONIVA05G04450, ONIVA05G04480, ONIVA05G04500, ONIVA05G04520, ONIVA05G04550, ONIVA05G04580, ONIVA05G04600, ONIVA05G04640, ONIVA05G04770, ONIVA05G04900, ONIVA05G04910, ONIVA05G04920, ONIVA05G04930, ONIVA05G04940, ONIVA05G05000, ONIVA05G05030, ONIVA05G05120, ONIVA05G05160, ONIVA05G05170, ONIVA05G05200,
ONIVA05G05230, ONIVA05G05240, ONIVA05G05270, ONIVA05G05280, ONIVA05G05310, ONIVA05G05500, ONIVA05G05510, ONIVA05G05540, ONIVA05G05620, ONIVA05G05680, ONIVA05G05750, ONIVA05G05760, ONIVA05G05870, ONIVA05G05900, ONIVA05G06000, ONIVA05G06040, ONIVA05G06090, ONIVA05G06130, ONIVA05G06160, ONIVA05G06190, ONIVA05G06200, ONIVA05G06210, ONIVA05G06250, ONIVA05G06290, ONIVA05G06330,
ONIVA05G06350, ONIVA05G06370, ONIVA05G06390, ONIVA05G06440, ONIVA05G06490, ONIVA05G06500, ONIVA05G06560, ONIVA05G06660, ONIVA05G06750, ONIVA05G06780, ONIVA05G06850, ONIVA05G06870, ONIVA05G06980, ONIVA05G07030, ONIVA05G07080, ONIVA05G07140, ONIVA05G07290, ONIVA05G07330, ONIVA05G07390, ONIVA05G07410, ONIVA05G07470, ONIVA05G07490, ONIVA05G07710, ONIVA05G07720, ONIVA05G07760,
ONIVA05G07800, ONIVA05G07900, ONIVA05G07930, ONIVA05G08040, ONIVA05G08050, ONIVA05G08110, ONIVA05G08140, ONIVA05G08200, ONIVA05G08210, ONIVA05G08220, ONIVA05G08230, ONIVA05G08300, ONIVA05G08310, ONIVA05G08340, ONIVA05G08390, ONIVA05G08400, ONIVA05G08440, ONIVA05G08450, ONIVA05G08460, ONIVA05G08480, ONIVA05G08690, ONIVA05G08770, ONIVA05G08790, ONIVA05G08880, ONIVA05G08920
